Organism: Bacillus subtilis 168
Source: BsubCyc 2.6
This pathway was predicted computationally in this organism.

Steps:
1. ATP + hydroxymethylpyrimidine => H+ + ADP + 4-amino-2-methyl-5-phosphomethylpyrimidine (EC 2.7.1.49)
   enzyme: hydroxymethylpyrimidine kinase, encoded by thiD (BSU11710); evidence: experimental, PMID 14973012
2. 4-amino-2-methyl-5-phosphomethylpyrimidine + ATP => 4-amino-2-methyl-5-diphosphomethylpyrimidine + ADP (EC 2.7.4.7)
   enzyme: 4-amino-2-methyl-5-phosphomethylpyrimidine kinase, encoded by thiD (BSU11710); evidence: experimental, PMID 14973012

Genes (1): thiD

The pathway described above is: hydroxymethylpyrimidine salvage

Identifier: PWY-6910
Synonyms: HMP salvage
Pathway class: Thiamine Diphosphate Salvage
Part of: thiamin salvage II
Linked pathways: hydroxymethylpyrimidine -> salvage; 4-amino-2-methyl-5-diphosphomethylpyrimidine -> thiamin diphosphate biosynthesis II (Bacillus); thiamin -> salvage
Evidence: computational
